Organism: Patagioenas fasciata monilis. Proteins placed by automatic annotation (unreviewed entries).

Member: protein xylosyltransferase (EC 2.4.2.26). Genes: XYLT1 (AV530_001195, A0A1V4KTQ6), XYLT2 (AV530_003145, A0A1V4KVW5)
  L-seryl-[protein] + UDP-alpha-D-xylose = 3-O-(beta-D-xylosyl)-L-seryl-[protein] + UDP + H(+) [RHEA:50192]

Pathway: chondroitin sulfate biosynthesis (glycan metabolism) in Patagioenas fasciata monilis.
